Biosynthesis of unsaturated fatty acids in Drosophila grimshawi
Subsystem of Path2Models BMID000000141261, a genome-scale metabolic model of Drosophila grimshawi. It holds 16 reactions and 23 genes.
The model assigns no subsystems; reactions are grouped by the KEGG pathway of their KEGG reaction, so a group may be only a fragment of its pathway. Arrows are two-way because the pipeline did not curate directions.

reaction | equation | compartment | EC | gene rule | PMID
MNXR36453_i: R07762 | CO(2) + 3-Oxostearoyl-[acp] + holo-[acyl-carrier protein] <-> carboxyacetyl-[acyl-carrier protein] + palmitoyl-[acyl-carrier protein] | intracellular | 2.3.1.179, 2.3.1.199, 2.3.1.41 | LOC6563045 | -
MNXR1988_i: Palmitoyl-CoA hydrolase | H2O + palmitoyl-CoA <-> H(+) + palmitate + CoA | intracellular | 3.1.2.2, 3.1.2.22 | Ppt2 or Ppt1 or bgm or LOC6557811 or Acsl | -
MNXR44312_i: R07952 | H(+) + NADH(2-) + (6Z,9Z,12Z,15Z,18Z)-3-Oxotetracosapenta-6,9,12,15,18-enoyl-CoA <-> NAD(+) + (6Z,9Z,12Z,15Z,18Z)-3-Hydroxytetracosapenta-6,9,12,15,18-enoyl-CoA | intracellular | 1.1.1.211 | Mtpalpha | -
MNXR44311_i: R07951 | H2O + (2E,6Z,9Z,12Z,15Z,18Z)-Tetracosahexa-2,6,9,12,15,18-enoyl-CoA <-> (6Z,9Z,12Z,15Z,18Z)-3-Hydroxytetracosapenta-6,9,12,15,18-enoyl-CoA | intracellular | 4.2.1.- | Mtpalpha | -
MNXR1839_i: R07765 | H(+) + NADH(2-) + (2E)-Octadecenoyl-[acp] <-> Octadecanoyl-[acyl-carrier protein] + NAD(+) | intracellular | 1.3.1.93 | Sc2 | -
MNXR59480_i: Acyl-[acyl-carrier-protein],hydrogen-donor:oxygen oxidoreductase | Oleoyl-[acyl-carrier protein] + 2 H2O + an oxidized electron acceptor <-> Octadecanoyl-[acyl-carrier protein] + AH2 + dioxygen | intracellular | 1.14.19.2 | LOC6564006 or LOC6564005 or LOC6564004 or LOC6563811 or LOC6567485 or LOC6567487 | -
MNXR14994_i: steroyl-CoA,hydrogen-donor:oxygen oxidoreductase | 2 H(+) + 2 ferrocytochrome b5 + stearoyl-CoA(4-) + dioxygen <-> 2 ferricytochrome b5 + 2 H2O + oleoyl-CoA(4-) | intracellular | 1.14.19.1 | LOC6564006 or LOC6564005 or LOC6564004 or LOC6563811 or LOC6567485 or LOC6567487 | -
MNXR44303_i: R07936 | H(+) + NADH(2-) + (6Z,9Z,12Z,15Z,18Z,21Z)-3-Oxotetracosahexa-6,9,12,15,18,21-enoyl-CoA <-> NAD(+) + (6Z,9Z,12Z,15Z,18Z,21Z)-3-Hydroxytetracosahexa-6,9,12,15,18,21- enoyl-CoA | intracellular | 1.1.1.211 | Mtpalpha | -
MNXR44302_i: R07935 | H2O + (2E,6Z,9Z,12Z,15Z,18Z,21Z)-Tetracosahepta-2,6,9,12,15,18,21-enoyl- CoA <-> (6Z,9Z,12Z,15Z,18Z,21Z)-3-Hydroxytetracosahexa-6,9,12,15,18,21- enoyl-CoA | intracellular | 4.2.1.-, 4.2.1.74 | Mtpalpha | -
MNXR60587_i: R07950 | FAD + (6Z,9Z,12Z,15Z,18Z)-Tetracosapentaenoyl-CoA <-> FADH2 + (2E,6Z,9Z,12Z,15Z,18Z)-Tetracosahexa-2,6,9,12,15,18-enoyl-CoA | intracellular | 1.3.3.6 | Acox3 or LOC6564606 or Dgri_GH13470 or LOC6559975 or Acox57D-d or ACOX1 | -
MNXR60504_i: R07759 | H(+) + 3-oxooctadecanoyl-CoA(4-) + NADPH <-> 3-hydroxyoctadecanoyl-CoA(4-) + NADP(+) | intracellular | 1.1.1.-, 1.1.1.211, 1.1.1.330 | LOC6566583 or spidey | -
MNXR55317_i: R07760 | H2O + trans-2-octadecenoyl-CoA(4-) <-> 3-hydroxyoctadecanoyl-CoA(4-) | intracellular | 4.2.1.-, 4.2.1.134, 4.2.1.17, 4.2.1.74 | Hacd1 | -
MNXR192_i: R07763 | H(+) + 3-Oxostearoyl-[acp] + NADPH <-> 3-Hydroxyoctadecanoyl-[acp] + NADP(+) | intracellular | 1.1.1.100 | LOC6566583 or spidey | -
MNXR148_i: R07764 | H2O + (2E)-Octadecenoyl-[acp] <-> 3-Hydroxyoctadecanoyl-[acp] | intracellular | 4.2.1.134 | Hacd1 | -
MNXR60505_i: R07761 | H(+) + NADPH + trans-2-octadecenoyl-CoA(4-) <-> stearoyl-CoA(4-) + NADP(+) | intracellular | 1.3.1.-, 1.3.1.38 | Sc2 | -
MNXR60578_i: R07934 | FAD + (6Z,9Z,12Z,15Z,18Z,21Z)-Tetracosahexaenoyl-CoA <-> FADH2 + (2E,6Z,9Z,12Z,15Z,18Z,21Z)-Tetracosahepta-2,6,9,12,15,18,21-enoyl- CoA | intracellular | 1.3.3.6 | Acox3 or LOC6564606 or Dgri_GH13470 or LOC6559975 or Acox57D-d or ACOX1 | -

Genes: LOC6563045, Ppt2, Ppt1, bgm, LOC6557811, Acsl, Mtpalpha, Acox3, LOC6564606, Dgri_GH13470, LOC6559975, Acox57D-d, ACOX1, LOC6566583, spidey, Hacd1, Sc2, LOC6564006, LOC6564005, LOC6564004, LOC6563811, LOC6567485, LOC6567487